superpathway of purine nucleotides de novo biosynthesis I

Organism: Musa balbisiana
Source: MbalbisianaCyc enzyme list, placed on PMN pathways by enzyme name (computationally predicted pathway/genome database)

Identifier: PWY-841
Synonyms: purine biosynthesis 2
Pathway class: Purine Nucleotide De Novo Biosynthesis
Sub-pathways: guanosine deoxyribonucleotides de novo biosynthesis I; guanosine ribonucleotides de novo biosynthesis; adenosine ribonucleotides de novo biosynthesis; inosine-5'-phosphate biosynthesis II; 5-aminoimidazole ribonucleotide biosynthesis I
Linked pathways: glycine -> glycine biosynthesis I
Evidence in the reference record: computational

Summary (from the reference record of this pathway):
Purine nucleotides participate in many aspects of cellular metabolism including the structure of DNA and RNA, serving as enzyme cofactors, functioning in cellular signaling, acting as phosphate group donors, and generating cellular energy. Maintenance of the proper balance of intracellular pools of these nucleotides is critical to normal function. This occurs through a combination of de novo biosynthesis and salvage pathways for pre-existing purine bases, nucleosides and nucleotides. The de novo biosynthetic pathway for purine nucleotides is highly conserved among organisms, but its regulation and the organization of the genes encoding the enzymes vary. This fourteen step pathway contains ten steps that branch at IMP to form AMP and GMP, each in two steps. Regulation of the pathway has been well studied in microbes such as Escherichia coli, Bacillus subtilis and Saccharomyces cerevisiae, but little is known about its regulation in higher eukaryotes (metazoa and plants [PMID 8938402]). The pathway appears to vary in archaea [PMID 9150241]. Some organisms, such as the mycoplasmas, do not biosynthesize purine and pyrimidine bases de novo and must rely on salvage pathways [PMID 11737647]. In Saccharomyces cerevisiae regulation of the pathway occurs at both the enzyme level as shown in this pathway, and at the genetic level. For example, at the genetic level positive-acting regulatory proteins Bas1 and Pho2 and biosynthetic intermediates 5'-phosphoribosyl-4-(N-succinocarboxamide)-5-aminoimidazole and/or 5-amino-1-(5-phospho-D-ribosyl)imidazole-4-carboxamide are required to derepress ADE gene expression. Reviewed in [PMID 17052198] and [PMID 1574589].

Reaction steps:
[5-aminoimidazole ribonucleotide biosynthesis I]
1. 5-phospho-α-D-ribose 1-diphosphate + L-glutamine + H2O => 5-phospho-β-D-ribosylamine + diphosphate + L-glutamate (EC 2.4.2.14; PRPPAMIDOTRANS-RXN)
   enzyme: amidophosphoribosyltransferase, encoded by ITC1587_BCHRUN_RANDOM_G36494, ITC1587_BCHR3_G07502, ITC1587_BCHR4_G10015
2. 5-phospho-β-D-ribosylamine + ATP + glycine => H+ + ADP + phosphate + N1-(5-phospho-β-D-ribosyl)glycinamide (EC 6.3.4.13; GLYRIBONUCSYN-RXN)
   no enzyme is linked to this step in the database
3. an N10-formyltetrahydrofolate + N1-(5-phospho-β-D-ribosyl)glycinamide => a tetrahydrofolate + N2-formyl-N1-(5-phospho-β-D-ribosyl)glycinamide + H+ (EC 2.1.2.2; GART-RXN)
   enzyme: phosphoribosylglycinamide formyltransferase, encoded by ITC1587_BCHR11_G32719, ITC1587_BCHR11_G33745
4. ATP + N2-formyl-N1-(5-phospho-β-D-ribosyl)glycinamide + L-glutamine + H2O => H+ + L-glutamate + ADP + phosphate + 2-(formamido)-N1-(5-phospho-β-D-ribosyl)acetamidine (EC 6.3.5.3; FGAMSYN-RXN)
   enzyme: phosphoribosylformylglycinamide synthetase, encoded by ITC1587_BCHR1_G02726
5. ATP + 2-(formamido)-N1-(5-phospho-β-D-ribosyl)acetamidine => H+ + ADP + phosphate + 5-amino-1-(5-phospho-β-D-ribosyl)imidazole (EC 6.3.3.1; AIRS-RXN)
   enzyme: phosphoribosylformylglycinamide cyclo-ligase, encoded by ITC1587_BCHR11_G34277
[inosine-5'-phosphate biosynthesis II]
6. 5-amino-1-(5-phospho-β-D-ribosyl)imidazole + CO2 <=> 2 H+ + 5-amino-1-(5-phospho-D-ribosyl)imidazole-4-carboxylate (EC 4.1.1.21; AIRCARBOXY-RXN)
   enzyme: phosphoribosylaminoimidazole carboxylase, encoded by ITC1587_BCHRUN_RANDOM_G35034, ITC1587_BCHR8_G23772
7. ATP + 5-amino-1-(5-phospho-D-ribosyl)imidazole-4-carboxylate + L-aspartate => H+ + ADP + phosphate + 5'-phosphoribosyl-4-(N-succinocarboxamide)-5-aminoimidazole (EC 6.3.2.6; SAICARSYN-RXN)
   enzyme: phosphoribosylaminoimidazole-succinocarboxamide synthase, encoded by ITC1587_BCHR7_G20709
8. 5'-phosphoribosyl-4-(N-succinocarboxamide)-5-aminoimidazole => fumarate + 5-amino-1-(5-phospho-D-ribosyl)imidazole-4-carboxamide (EC 4.3.2.2; AICARSYN-RXN)
   enzyme: 5'-phosphoribosyl-4-(N-succinocarboxamide)-5-aminoimidazole lyase, encoded by ITC1587_BCHR8_G21784
9. an N10-formyltetrahydrofolate + 5-amino-1-(5-phospho-D-ribosyl)imidazole-4-carboxamide => a tetrahydrofolate + 5-formamido-1-(5-phospho-D-ribosyl)-imidazole-4-carboxamide (EC 2.1.2.3; AICARTRANSFORM-RXN)
   enzyme: AICAR transformylase, encoded by ITC1587_BCHR9_G28323, ITC1587_BCHRUN_RANDOM_G38629
10. 5-formamido-1-(5-phospho-D-ribosyl)-imidazole-4-carboxamide => IMP + H2O (EC 3.5.4.10; IMPCYCLOHYDROLASE-RXN)
   enzyme: IMP cyclohydrolase, encoded by ITC1587_BCHR9_G28323, ITC1587_BCHRUN_RANDOM_G38629
[guanosine ribonucleotides de novo biosynthesis]
11. IMP + H2O + NAD+ <=> XMP + NADH + H+ (EC 1.1.1.205; IMP-DEHYDROG-RXN)
   enzyme: inosine 5'-monophosphate dehydrogenase, encoded by ITC1587_BCHR5_G13644, ITC1587_BCHRUN_RANDOM_G39586, ITC1587_BCHR11_G34111, ITC1587_BCHR8_G22595
12. XMP + H2O + L-glutamine + ATP => 2 H+ + L-glutamate + GMP + diphosphate + AMP (EC 6.3.5.2; GMP-SYN-GLUT-RXN)
   enzyme: xanthosine-5'-phosphate:L-glutamine amido-ligase (AMP-forming), encoded by ITC1587_BCHR3_G06605
13. ATP + GMP <=> ADP + GDP (EC 2.7.4.8; GUANYL-KIN-RXN)
   enzyme: guanylate kinase, encoded by ITC1587_BCHR6_G15540, ITC1587_BCHRUN_RANDOM_G35472, ITC1587_BCHR6_G17440, ITC1587_BCHR9_G25509
14. ATP + GDP => ADP + GTP (EC 2.7.4.6; GDPKIN-RXN)
   no enzyme is linked to this step in the database
[guanosine deoxyribonucleotides de novo biosynthesis I]
15. GDP + a reduced thioredoxin => dGDP + an oxidized thioredoxin + H2O (EC 1.17.4.1; GDPREDUCT-RXN)
   enzyme: ribonucleoside-diphosphate reductase, encoded by ITC1587_BCHR6_G15351, ITC1587_BCHR9_G28208, ITC1587_BCHR6_G16562, ITC1587_BCHR6_G16675, ITC1587_BCHR11_G33716, ITC1587_BCHR9_G25193
16. ATP + dGDP => ADP + dGTP (EC 2.7.4.6; DGDPKIN-RXN)
   no enzyme is linked to this step in the database
[adenosine ribonucleotides de novo biosynthesis]
17. L-aspartate + IMP + GTP => adenylosuccinate + phosphate + GDP + 2 H+ (EC 6.3.4.4; ADENYLOSUCCINATE-SYNTHASE-RXN)
   enzyme: adenylosuccinate synthetase, encoded by ITC1587_BCHRUN_RANDOM_G37361, ITC1587_BCHRUN_RANDOM_G37363, ITC1587_BCHR1_G02023
18. adenylosuccinate => AMP + fumarate (EC 4.3.2.2; AMPSYN-RXN)
   enzyme: adenylosuccinate lyase, encoded by ITC1587_BCHR8_G21784
19. ATP + AMP <=> 2 ADP (EC 2.7.4.3; ADENYL-KIN-RXN)
   enzyme: adenylate kinase, encoded by ITC1587_BCHR10_G29246, ITC1587_BCHR10_G29882, ITC1587_BCHR9_G27687, ITC1587_BCHR9_G27688, ITC1587_BCHR10_G30372, ITC1587_BCHR6_G15883, ITC1587_BCHR11_G31827, ITC1587_BCHR11_G32501, ITC1587_BCHR4_G08760, ITC1587_BCHR6_G17764, ITC1587_BCHR7_G21104, ITC1587_BCHR1_G01572, ITC1587_BCHR8_G25017
[adenosine deoxyribonucleotides de novo biosynthesis I]
20. ADP + a reduced thioredoxin => dADP + an oxidized thioredoxin + H2O (EC 1.17.4.1; ADPREDUCT-RXN)
21. ATP + dADP => ADP + dATP (EC 2.7.4.6; DADPKIN-RXN)
   no enzyme is linked to this step in the database

Genes (44): ITC1587_BCHRUN_RANDOM_G36494, ITC1587_BCHR3_G07502, ITC1587_BCHR4_G10015, ITC1587_BCHR11_G32719, ITC1587_BCHR11_G33745, ITC1587_BCHR1_G02726, ITC1587_BCHR11_G34277, ITC1587_BCHRUN_RANDOM_G35034, ITC1587_BCHR8_G23772, ITC1587_BCHR7_G20709, ITC1587_BCHR8_G21784, ITC1587_BCHR9_G28323, ITC1587_BCHRUN_RANDOM_G38629, ITC1587_BCHR5_G13644, ITC1587_BCHRUN_RANDOM_G39586, ITC1587_BCHR11_G34111, ITC1587_BCHR8_G22595, ITC1587_BCHR3_G06605, ITC1587_BCHR6_G15540, ITC1587_BCHRUN_RANDOM_G35472, ITC1587_BCHR6_G17440, ITC1587_BCHR9_G25509, ITC1587_BCHR6_G15351, ITC1587_BCHR9_G28208, ITC1587_BCHR6_G16562, ITC1587_BCHR6_G16675, ITC1587_BCHR11_G33716, ITC1587_BCHR9_G25193, ITC1587_BCHRUN_RANDOM_G37361, ITC1587_BCHRUN_RANDOM_G37363, ITC1587_BCHR1_G02023, ITC1587_BCHR10_G29246, ITC1587_BCHR10_G29882, ITC1587_BCHR9_G27687, ITC1587_BCHR9_G27688, ITC1587_BCHR10_G30372, ITC1587_BCHR6_G15883, ITC1587_BCHR11_G31827, ITC1587_BCHR11_G32501, ITC1587_BCHR4_G08760, ITC1587_BCHR6_G17764, ITC1587_BCHR7_G21104, ITC1587_BCHR1_G01572, ITC1587_BCHR8_G25017
